Lipid metabolism > phytosterol biosynthesis > phytosterol glycosylation
Capsicum annuum, MapMan bin assignment (PLAZA 5.0)

Identifier: 5.5.3
Parent bin: Lipid metabolism > phytosterol biosynthesis
Child terms with annotated genes: Lipid metabolism > phytosterol biosynthesis > phytosterol glycosylation > UDP-glucose:sterol glucosyltransferase (3)

Lipid metabolism > phytosterol biosynthesis > phytosterol glycosylation > UDP-glucose:sterol glucosyltransferase (3):
CAN.G1215.2, CAN.G4.32, CAN.G941.42
